EMBL GEMs Flavobacterium urocaniciphilum DSM 27078: Murein Biosynthesis
Organism: Flavobacterium urocaniciphilum DSM 27078
10 reactions and 6 genes.
The model file names no subsystems; reactions are grouped by the subsystem or pathway that their identifiers have in BiGG, VMH, KEGG or MetaCyc, so a group may be only a fragment of its pathway.

1. N-Acetylneuraminate pyruvate-lyase, EC 2.5.1.56
   N-Acetyl-D-mannosamine + H2O + Phosphoenolpyruvate -> N-Acetylneuraminate + Phosphate  (cytosol)
   Genes: WP_091465557.1

2. Murein D,D-carboxypeptidase (murein5p3p) (periplasm), EC 3.4.16.4
   H2O + Two linked disacharide pentapeptide and tripeptide murein units (uncrosslinked, middle of chain) -> D-Alanine + Two linked disacharide tetrapeptide and tripeptide murein units (uncrosslinked, middle of chain)  (periplasm)

3. Murein polymerizing transglycosylase
   2 Undecaprenyl-diphospho-N-acetylmuramoyl-(N-acetylglucosamine)-L-ala-D-glu-meso-2,6-diaminopimeloyl-D-ala-D-ala [cytosol] -> 2 H+ [cytosol] + 2 Undecaprenyl diphosphate [cytosol] + Two linked disacharide pentapeptide murein units (uncrosslinked, middle of chain) [periplasm]
   Genes: WP_091465876.1 or WP_091466182.1 or WP_091467090.1 or WP_091468050.1

4. Murein crosslinking transpeptidase 1A:(A2pm->D-ala) (periplasm)
   Two linked disacharide pentapeptide murein units (uncrosslinked, middle of chain) -> D-Alanine + Two disacharide linked murein units, pentapeptide crosslinked tetrapeptide (A2pm->D-ala) (middle of chain)  (periplasm)
   Genes: WP_091467926.1

5. Murein D,D-carboxypeptidase (murein5px4p) (periplasm), EC 3.4.16.4
   H2O + Two disacharide linked murein units, pentapeptide crosslinked tetrapeptide (A2pm->D-ala) (middle of chain) -> D-Alanine + Two disacharide linked murein units, tetrapeptide corsslinked tetrapeptide (A2pm->D-ala) (middle of chain)  (periplasm)

6. Murein crosslinking transpeptidase 1B:(A2pm->A2pm) (periplasm)
   Two linked disacharide pentapeptide murein units (uncrosslinked, middle of chain) -> D-Alanyl-D-alanine + Two disacharide linked murein units, pentapeptide corsslinked tripeptide (A2pm->A2pm) (middle of chain)  (periplasm)
   Genes: WP_091467926.1

7. Murein L,D-carboxypeptidase (murein5px3p) (periplasm), EC 3.4.17.13
   H2O + Two disacharide linked murein units, pentapeptide corsslinked tripeptide (A2pm->A2pm) (middle of chain) -> D-Alanyl-D-alanine + Two disacharide linked murein units, tripeptide crosslinked tripeptide (A2pm->A2pm) (middle of chain)  (periplasm)

8. Murein polymerizing transglycosylase 2 (three linked units)
   Undecaprenyl-diphospho-N-acetylmuramoyl-(N-acetylglucosamine)-L-ala-D-glu-meso-2,6-diaminopimeloyl-D-ala-D-ala [cytosol] + Two linked disacharide pentapeptide murein units (uncrosslinked, middle of chain) [periplasm] -> H+ [cytosol] + Undecaprenyl diphosphate [cytosol] + Three linked disacharide pentapeptide murein units (uncrosslinked, middle of chain) [periplasm]
   Genes: WP_091468050.1

9. Murein crosslinking transpeptidase 1A:(A2pm->D-ala) (periplasm)
   Three linked disacharide pentapeptide murein units (uncrosslinked, middle of chain) -> 2 D-Alanine + Three disacharide linked murein units (pentapeptide crosslinked tetrapeptide (A2pm->D-ala) tetrapeptide corsslinked tetrapeptide (A2pm->D-ala)) (middle of chain)  (periplasm)
   Genes: WP_091467926.1

10. Murein D,D-carboxypeptidase (murein5px4px4p) (periplasm), EC 3.4.16.4
   H2O + Three disacharide linked murein units (pentapeptide crosslinked tetrapeptide (A2pm->D-ala) tetrapeptide corsslinked tetrapeptide (A2pm->D-ala)) (middle of chain) -> D-Alanine + Three disacharide linked murein units (tetrapeptide crosslinked tetrapeptide (A2pm->D-ala) & tetrapeptide corsslinked tetrapeptide (A2pm->D-ala)) (middle of chain)  (periplasm)

Genes: WP_091465557.1, WP_091467926.1, WP_091465876.1, WP_091466182.1, WP_091467090.1, WP_091468050.1